Coenzyme A biosynthesis in Nocardiopsis metallicus

Class: Cofactor biosynthesis. Proteins placed by automatic annotation (unreviewed entries).

Sub-pathway: CoA from (R)-pantothenate
Step 1 of 5: pantothenate kinase (EC 2.7.1.33). Genes: coaA (HNR07_004223, A0A840WMU7), coaX (HNR07_005752, A0A840WRT0)
  (R)-pantothenate + ATP = (R)-4'-phosphopantothenate + ADP + H(+) [RHEA:16373]
Step 3 of 5: phosphopantothenoylcysteine decarboxylase (EC 4.1.1.36); phosphopantothenate--cysteine ligase (CTP) (EC 6.3.2.5). Genes: coaBC (HNR07_002838, A0A840WFB1)
  N-[(R)-4-phosphopantothenoyl]-L-cysteine + H(+) = (R)-4'-phosphopantetheine + CO2 [RHEA:16793]
  (R)-4'-phosphopantothenate + L-cysteine + CTP = N-[(R)-4-phosphopantothenoyl]-L-cysteine + CMP + diphosphate + H(+) [RHEA:19397]
Step 4 of 5: pantetheine-phosphate adenylyltransferase (EC 2.7.7.3). Genes: coaD (HNR07_006458, A0A840WQP9)
  (R)-4'-phosphopantetheine + ATP + H(+) = 3'-dephospho-CoA + diphosphate [RHEA:19801]
Step 5 of 5: dephospho-CoA kinase (EC 2.7.1.24). Genes: coaE (HNR07_000489, A0A840VZW7)
  3'-dephospho-CoA + ATP = ADP + CoA + H(+) [RHEA:18245]
